Pathway: Riboflavin metabolism - Kocuria palustris
KEGG pathway kpl00740
Organism: Kocuria palustris (Prokaryotes > Bacteria > Actinomycetota > Kocuria)
Projected from a reference pathway through KEGG orthologs, so not all of it need apply to this organism.
Class: Metabolism > Metabolism of cofactors and vitamins

Reactions:
- GTP => 2,5-Diamino-6-(5-phospho-D-ribosylamino)pyrimidin-4(3H)-one. GTP + 4 H2O <=> Formate + 2,5-Diamino-6-(5-phospho-D-ribosylamino)pyrimidin-4(3H)-one + 2 Orthophosphate (R00425, EC 3.5.4.25). Catalysed by GTP cyclohydrolase II: KPaMU14_06825.
- 2,5-Diamino-6-(5-phospho-D-ribosylamino)pyrimidin-4(3H)-one => 5-Amino-6-(5'-phosphoribosylamino)uracil. 2,5-Diamino-6-(5-phospho-D-ribosylamino)pyrimidin-4(3H)-one + H2O <=> 5-Amino-6-(5'-phosphoribosylamino)uracil + Ammonia (R03459, EC 3.5.4.26). Catalysed by diaminohydroxyphosphoribosylaminopyrimidine deaminase / 5-amino-6-(5-phosphoribosylamino)uracil reductase: KPaMU14_06835.
- 5-Amino-6-(5'-phosphoribosylamino)uracil => 5-Amino-6-(5'-phospho-D-ribitylamino)uracil. 5-Amino-6-(5'-phospho-D-ribitylamino)uracil + NADP+ <=> 5-Amino-6-(5'-phosphoribosylamino)uracil + NADPH + H+ (R03458, EC 1.1.1.193). Catalysed by diaminohydroxyphosphoribosylaminopyrimidine deaminase / 5-amino-6-(5-phosphoribosylamino)uracil reductase: KPaMU14_06835.
- D-Ribulose 5-phosphate => L-3,4-Dihydroxybutan-2-one 4-phosphate. D-Ribulose 5-phosphate <=> L-3,4-Dihydroxybutan-2-one 4-phosphate + Formate (R07281, EC 4.1.99.12). Catalysed by 3,4-dihydroxy 2-butanone 4-phosphate synthase: KPaMU14_06830.
- 5-Amino-6-(1-D-ribitylamino)uracil + L-3,4-Dihydroxybutan-2-one 4-phosphate => 6,7-Dimethyl-8-(D-ribityl)lumazine. 5-Amino-6-(1-D-ribitylamino)uracil + L-3,4-Dihydroxybutan-2-one 4-phosphate <=> 6,7-Dimethyl-8-(D-ribityl)lumazine + 2 H2O + Orthophosphate (R04457, EC 2.5.1.78). Catalysed by 6,7-dimethyl-8-ribityllumazine synthase: KPaMU14_06820.
- Riboflavin => FMN. ATP + Riboflavin <=> ADP + FMN (R00549, EC 2.7.1.26). Catalysed by riboflavin kinase / FMN adenylyltransferase: KPaMU14_08100.
- FMN => FAD. ATP + FMN <=> Diphosphate + FAD (R00161, EC 2.7.7.2). Catalysed by riboflavin kinase / FMN adenylyltransferase: KPaMU14_08100.
- FMN => Reduced FMN. Reduced FMN + NADP+ <=> FMN + NADPH + H+ (R05706, EC 1.5.1.38). Catalysed by FMN reductase: KPaMU14_12450.
- Prenol => Dimethylallyl phosphate. Prenol + ATP <=> Dimethylallyl phosphate + ADP (R12897, EC 2.7.1.-). Catalysed by hydroxyethylthiazole kinase: KPaMU14_05195, KPaMU14_08495.
